TRNA-queuosine biosynthesis in Phyllobacterium sophorae

Class: tRNA modification. Proteins placed by automatic annotation (unreviewed entries).

Member: preQ1 synthase (EC 1.7.1.13). Genes: queF (CU103_01300, A0A2P7BKP6)
  7-aminomethyl-7-carbaguanine + 2 NADP(+) = 7-cyano-7-carbaguanine + 2 NADPH + 3 H(+) [RHEA:13409]
Member: tRNA-guanosine(34) preQ1 transglycosylase (EC 2.4.2.29). Genes: tgt (CU103_07565, A0A2P7BJ74)
  7-aminomethyl-7-carbaguanine + guanosine(34) in tRNA = 7-aminomethyl-7-carbaguanosine(34) in tRNA + guanine [RHEA:24104]
Member: S-adenosylmethionine:tRNA ribosyltransferase-isomerase (EC 2.4.99.17). Genes: queA (CU103_07560, A0A2P7BIX4)
  7-aminomethyl-7-carbaguanosine(34) in tRNA + S-adenosyl-L-methionine = epoxyqueuosine(34) in tRNA + adenine + L-methionine + 2 H(+) [RHEA:32155]
Member: epoxyqueuosine reductase (EC 1.17.99.6). Genes: queG (CU103_02230, A0A2P7BL56)
  epoxyqueuosine(34) in tRNA + AH2 = queuosine(34) in tRNA + A + H2O [RHEA:32159]
